DTTP biosynthesis in Bombus impatiens

Class: Pyrimidine metabolism. Proteins placed by automatic annotation (unreviewed entries).

Member: thymidylate synthase (EC 2.1.1.45). Genes: LOC105680741 (A0A6P3UU18)
  dUMP + (6R)-5,10-methylene-5,6,7,8-tetrahydrofolate = 7,8-dihydrofolate + dTMP [RHEA:12104]
